A KEGG organism pathway
Organism: Deinococcus psychrotolerans (Prokaryotes > Bacteria > Deinococcota > Deinococcus)
Genes are placed on KEGG's reference pathway by orthology. The organism may not use every step.

[Reactions]
  3-[(3aS,4S,5R,7aS)-5-Hydroxy-7a-methyl-1-oxooctahydro-1H-inden-4-yl]-3-oxopropanoyl-CoA => Acetyl-CoA + (3aS,4S,5R,7aS)-5-Hydroxy-7a-methyl-1-oxooctahydro-1H-indene-4-carboxyl-CoA. 3-[(3aS,4S,5R,7aS)-5-Hydroxy-7a-methyl-1-oxooctahydro-1H-inden-4-yl]-3-oxopropanoyl-CoA + CoA <=> (3aS,4S,5R,7aS)-5-Hydroxy-7a-methyl-1-oxooctahydro-1H-indene-4-carboxyl-CoA + Acetyl-CoA (R13479, EC 2.3.1.16). Catalysed by acetyl-CoA acyltransferase: EHF33_09515, EHF33_11930.
  9-Carboxy-6-methyl-3,7-dioxononanoyl-CoA => Acetyl-CoA + 7-Carboxy-4-methyl-5-oxoheptanoyl-CoA. 9-Carboxy-6-methyl-3,7-dioxononanoyl-CoA + CoA <=> 7-Carboxy-4-methyl-5-oxoheptanoyl-CoA + Acetyl-CoA (R13483, EC 2.3.1.16). Catalysed by acetyl-CoA acyltransferase: EHF33_09515, EHF33_11930.
  3,24-Dioxocholest-4-en-26-oyl-CoA => Propanoyl-CoA + 3-Oxochol-4-en-24-oyl-CoA. 3,24-Dioxocholest-4-en-26-oyl-CoA + CoA <=> 3-Oxochol-4-en-24-oyl-CoA + Propanoyl-CoA (R13467, EC 2.3.1.16). Catalysed by acetyl-CoA acyltransferase: EHF33_09515, EHF33_11930.
  3,22-Dioxochol-4-en-24-oyl-CoA => Acetyl-CoA + 3-Oxopregnene-20-carboxyl-CoA. 3,22-Dioxochol-4-en-24-oyl-CoA + CoA <=> 3-Oxopregnene-20-carboxyl-CoA + Acetyl-CoA (R13471, EC 2.3.1.16). Catalysed by acetyl-CoA acyltransferase: EHF33_09515, EHF33_11930.

This pathway is Steroid degradation - Deinococcus psychrotolerans.
KEGG pathway dph00984
Class: Metabolism > Xenobiotics biodegradation and metabolism
